Organism: Eucalyptus grandis
Source: MapMan bin assignment (PLAZA 5.0)

Genes assigned to this bin (1):
- Eucgr.J00287

MapMan bin: Enzyme classification > EC_1 oxidoreductases > EC_1.7 oxidoreductase acting on other nitrogenous compound as donor
Identifier: 50.1.7
Parent bin: Enzyme classification > EC_1 oxidoreductases
